Organism: Geosporobacter subterraneus DSM 17957. Proteins placed by automatic annotation (unreviewed entries).

Sub-pathway: ppGpp from GTP
Step 1 of 2: GTP diphosphokinase (EC 2.7.6.5). Genes: SAMN02745975_00041 (A0A1M6BT59)
  GTP + ATP = guanosine 3'-diphosphate 5'-triphosphate + AMP [RHEA:22088]

Not placed at a step:
Other members. Genes: SAMN02745975_01864 (A0A1M6IHU2), SAMN02745975_03917 (A0A1M6QTX9)

Pathway: ppGpp biosynthesis (purine metabolism) in Geosporobacter subterraneus DSM 17957.
